MapMan bin: Coenzyme metabolism > tetrapyrrol biosynthesis > protoporphyrin IX formation > protoporphyrinogen IX oxidase
Species: Schrenkiella parvula
Database: MapMan bin assignment (PLAZA 5.0)
Identifier: 7.12.4.3
Parent bin: Coenzyme metabolism > tetrapyrrol biosynthesis > protoporphyrin IX formation

Genes assigned to this bin (1):
- Sp6g01580
